UMP biosynthesis via de novo pathway in Acetobacter aceti

Class: Pyrimidine metabolism. Proteins placed by automatic annotation (unreviewed entries).

Sub-pathway: (S)-dihydroorotate from bicarbonate
Step 1 of 3: carbamoyl-phosphate synthase (glutamine-hydrolyzing) (EC 6.3.5.5); glutaminase (EC 3.5.1.2). Genes: carA (A0U92_10135, A0A1U9KH48)
  hydrogencarbonate + L-glutamine + 2 ATP + H2O = carbamoyl phosphate + L-glutamate + 2 ADP + phosphate + 2 H(+) [RHEA:18633]
  L-glutamine + H2O = L-glutamate + NH4(+) [RHEA:15889]
Step 1 of 3: carbamoyl-phosphate synthase (glutamine-hydrolyzing) (EC 6.3.5.5); carbamoyl-phosphate synthase (ammonia) (EC 6.3.4.16). Genes: carB (A0U92_10145, A0A1U9KH21)
  hydrogencarbonate + L-glutamine + 2 ATP + H2O = carbamoyl phosphate + L-glutamate + 2 ADP + phosphate + 2 H(+) [RHEA:18633]
  hydrogencarbonate + NH4(+) + 2 ATP = carbamoyl phosphate + 2 ADP + phosphate + 2 H(+) [RHEA:18029]
Step 2 of 3: aspartate carbamoyltransferase (EC 2.1.3.2). Genes: pyrB (A0U92_09345, A0A1U9KGP7)
  carbamoyl phosphate + L-aspartate = N-carbamoyl-L-aspartate + phosphate + H(+) [RHEA:20013]

Sub-pathway: orotate from (S)-dihydroorotate (quinone route)
Step 1 of 1: dihydroorotate dehydrogenase (quinone) (EC 1.3.5.2). Genes: A0U92_01425 (A0A1U9KD42)
  (S)-dihydroorotate + a quinone = orotate + a quinol [RHEA:30187]

Sub-pathway: UMP from orotate
Step 1 of 2: orotate phosphoribosyltransferase (EC 2.4.2.10). Genes: pyrE (A0U92_09050, A0A1U9KGN8)
  orotidine 5'-phosphate + diphosphate = orotate + 5-phospho-alpha-D-ribose 1-diphosphate [RHEA:10380]
Step 2 of 2: orotidine-5'-phosphate decarboxylase (EC 4.1.1.23). Genes: pyrF (A0U92_15905, A0A1U9KJL6)
  orotidine 5'-phosphate + H(+) = UMP + CO2 [RHEA:11596]
